Organism: Drosophila melanogaster

Reactions catalysed
Cis-8,11,14,17-Eicosatetraenoic acid => Eicosapentaenoic acid
8,11,14-Eicosatrienoic acid => Arachidonic acid

Enzyme or complex: Fatty acid desaturase 1 (CG6870, isoform A, Dmel\CG6870, UniProt Q9VJC0)